One subsystem of Path2Models BMID000000141152, a genome-scale metabolic model of Shewanella sp. (strain ANA-3): 31 reactions and 42 genes.
The model assigns no subsystems; reactions are grouped by the KEGG pathway of their KEGG reaction, so a group may be only a fragment of its pathway. Arrows are two-way because the pipeline did not curate directions.

1. L-serine hydro-lyase [adding 1-C-(indol-3-yl)glycerol 3-phosphate; L-tryptophan and glyceraldehyde-3-phosphate-forming], EC 4.2.1.20
   H2O + D-glyceraldehyde 3-phosphate + L-tryptophan zwitterion <=> L-serine + (1S,2R)-1-C-(indol-3-yl)glycerol 3-phosphate(2-)  (intracellular)
   Genes: Shewana3_1515 or Shewana3_1516 or MetaCyc_GJ9K_1579_MONOMER or MetaCyc_GJ9K_1580_MONOMER or MetaCyc_GJ9K_2787_MONOMER
   KEGG R02722

2. (1S,2R)-1-C-(indol-3-yl)glycerol 3-phosphate D-glyceraldehyde-3-phosphate-lyase, EC 4.1.2.8, 4.2.1.20
   indole + D-glyceraldehyde 3-phosphate <=> (1S,2R)-1-C-(indol-3-yl)glycerol 3-phosphate(2-)  (intracellular)
   Genes: Shewana3_1515 or MetaCyc_GJ9K_1579_MONOMER or MetaCyc_GJ9K_1580_MONOMER or MetaCyc_GJ9K_2787_MONOMER
   KEGG R02340

3. 1-(2-Carboxyphenylamino)-1-deoxy-D-ribulose-5-phosphate carboxy-lyase(cyclizing), EC 4.1.1.48
   H(+) + 1-(2-carboxylatophenylamino)-1-deoxy-D-ribulose 5-phosphate(3-) <=> CO(2) + H2O + (1S,2R)-1-C-(indol-3-yl)glycerol 3-phosphate(2-)  (intracellular)
   Genes: Shewana3_1517 or MetaCyc_GJ9K_1581_MONOMER
   KEGG R03508

4. prephenate hydro-lyase (decarboxylating; phenylpyruvate-forming), EC 1.3.1.12, 4.2.1.51, 4.2.1.91
   H(+) + prephenate <=> CO(2) + H2O + keto-phenylpyruvate  (intracellular)
   Genes: Shewana3_3007 or MetaCyc_GJ9K_3114_MONOMER
   KEGG R01373

5. L-arogenate hydro-lyase (decarboxylating; L-phenylalanine-forming), EC 4.2.1.51, 4.2.1.91
   H(+) + L-arogenate(1-) <=> CO(2) + H2O + L-phenylalanine  (intracellular)
   Genes: Shewana3_3007
   KEGG R00691

6. Prephenate:NAD+ oxidoreductase(decarboxylating), EC 1.3.1.12, 1.3.1.43, 1.3.1.52
   prephenate + NAD(+) <=> NADH(2-) + CO(2) + 3-(4-hydroxyphenyl)pyruvate  (intracellular)
   Genes: Shewana3_3012 or MetaCyc_GJ9K_3119_MONOMER
   KEGG R01728

7. L-tyrosine:2-oxoglutarate aminotransferase, EC 2.6.1.1, 2.6.1.5, 2.6.1.57, 2.6.1.9
   2-oxoglutarate + L-tyrosine zwitterion <=> 3-(4-hydroxyphenyl)pyruvate + L-glutamate  (intracellular)
   Genes: Shewana3_1974 or Shewana3_1852 or Shewana3_2121 or MetaCyc_GJ9K_2052_MONOMER
   KEGG R00734

8. Prephenate:NADP+ oxidoreductase(decarboxylating), EC 1.3.1.13, 1.3.1.43
   CO(2) + 3-(4-hydroxyphenyl)pyruvate + NADPH <=> NADP(+) + prephenate  (intracellular)
   Genes: Shewana3_3012
   KEGG R01730

9. Shikimate:NADP+ 3-oxidoreductase, EC 1.1.1.25, 1.1.1.282
   H(+) + NADPH + 3-Dehydroshikimate <=> NADP(+) + shikimate  (intracellular)
   Genes: Shewana3_0043 or MetaCyc_GJ9K_43_MONOMER
   KEGG R02413

10. ATP:shikimate 3-phosphotransferase, EC 2.7.1.71
   H(+) + 3-phosphoshikimate + ADP <=> ATP + shikimate  (intracellular)
   Genes: Shewana3_3894 or MetaCyc_GJ9K_4018_MONOMER
   KEGG R02412

11. Shikimate:pyrroloquinoline-quinone 3-oxidoreductase, EC 1.1.5.8, 1.1.99.25
   3-Dehydroshikimate + pyrroloquinoline quinol(3-) <=> pyrroloquinoline quinone + shikimate  (intracellular)
   Genes: Shewana3_0043
   KEGG R02415

12. shikimate:NAD+ 3-oxidoreductase, EC 1.1.1.-, 1.1.1.25, 1.1.1.282
   H(+) + NADH(2-) + 3-Dehydroshikimate <=> shikimate + NAD(+)  (intracellular)
   Genes: Shewana3_0043
   KEGG R06847

13. L-phenylalanine:NAD+ oxidoreductase (deaminating), EC 1.4.1.20, 1.4.1.9
   H2O + NAD(+) + L-phenylalanine <=> H(+) + NADH(2-) + NH4(+) + keto-phenylpyruvate  (intracellular)
   Genes: Shewana3_1852 or Shewana3_1974 or Shewana3_2121
   KEGG R00688

14. chorismate pyruvate-lyase (amino-accepting; anthranilate-forming), EC 4.1.3.27
   H(+) + anthranilate + H2O + pyruvate <=> NH4(+) + chorismate(2-)  (intracellular)
   Genes: Shewana3_1519 or Shewana3_1520
   KEGG R00985

15. 5-O-(1-Carboxyvinyl)-3-phosphoshikimate phosphate-lyase (chorismate-forming), EC 4.2.3.5
   chorismate(2-) + phosphate <=> 5-O-(1-carboxylatovinyl)-3-phosphonatoshikimate  (intracellular)
   Genes: Shewana3_1469 or MetaCyc_GJ9K_1533_MONOMER
   KEGG R01714

16. Phosphoenolpyruvate:3-phosphoshikimate 5-O-(1-carboxyvinyl)-transferase, EC 2.5.1.19
   3-phosphoshikimate + phosphoenolpyruvate <=> 5-O-(1-carboxylatovinyl)-3-phosphonatoshikimate + phosphate  (intracellular)
   Genes: Shewana3_1975 or MetaCyc_GJ9K_2053_MONOMER
   KEGG R03460

17. Chorismate pyruvate-lyase (amino-accepting), EC 4.1.3.27
   H(+) + anthranilate + pyruvate + L-glutamate <=> chorismate(2-) + L-glutamine zwitterion  (intracellular)
   Genes: Shewana3_1519 or Shewana3_1520 or MetaCyc_GJ9K_130_MONOMER or MetaCyc_GJ9K_1583_MONOMER or MetaCyc_GJ9K_1584_MONOMER
   KEGG R00986

18. Chorismate pyruvatemutase, EC 5.4.99.5
   chorismate(2-) <=> prephenate  (intracellular)
   Genes: Shewana3_3007 or Shewana3_3012 or MetaCyc_GJ9K_3114_MONOMER
   KEGG R01715

19. L-arogenate:2-oxoglutarate aminotransferase, EC 2.6.1.57, 2.6.1.78
   oxaloacetate + L-arogenate(1-) <=> L-aspartate(1-) + prephenate  (intracellular)
   Genes: Shewana3_2121
   KEGG R01731

20. L-Phenylalanine:oxygen oxidoreductase (deaminating), EC 1.4.3.2
   H2O + dioxygen + L-phenylalanine <=> NH4(+) + keto-phenylpyruvate + hydrogen peroxide  (intracellular)
   Genes: Shewana3_1852 or Shewana3_1974 or Shewana3_2121
   KEGG R00689

21. L-Tyrosine:oxygen oxidoreductase (deaminating), EC 1.4.3.2
   H(+) + H2O + dioxygen + L-tyrosine zwitterion <=> H(+) + NH4(+) + 3-(4-hydroxyphenyl)pyruvate + hydrogen peroxide  (intracellular)
   Genes: Shewana3_1852 or Shewana3_1974 or Shewana3_2121
   KEGG R00729

22. L-tyrosine:pyruvate aminotransferase, EC 2.6.1.58
   pyruvate + L-tyrosine zwitterion <=> 3-(4-hydroxyphenyl)pyruvate + L-alanine zwitterion  (intracellular)
   Genes: Shewana3_1852 or Shewana3_1974 or Shewana3_2121
   KEGG R09254

23. L-phenylalanine:pyruvate aminotransferase, EC 2.6.1.58
   pyruvate + L-phenylalanine <=> keto-phenylpyruvate + L-alanine zwitterion  (intracellular)
   Genes: Shewana3_1852 or Shewana3_1974 or Shewana3_2121
   KEGG R00692

24. L-Phenylalanine:2-oxoglutarate aminotransferase, EC 2.6.1.1, 2.6.1.24, 2.6.1.42, 2.6.1.5, 2.6.1.57, 2.6.1.58, 2.6.1.60, 2.6.1.7, 2.6.1.9
   2-oxoglutarate + L-phenylalanine <=> keto-phenylpyruvate + L-glutamate  (intracellular)
   Genes: Shewana3_2121 or Shewana3_1852 or Shewana3_1974 or MetaCyc_GJ9K_2203_MONOMER or MetaCyc_GJ9K_2052_MONOMER
   KEGG R00694

25. L-Phenylalanine,tetrahydrobiopterin:oxygen oxidoreductase (4-hydroxylating), EC 1.14.16.1
   5,6,7,8-tetrahydrobiopterin + dioxygen + L-phenylalanine <=> H2O + D-erythro-7,8-dihydrobiopterin + L-tyrosine zwitterion  (intracellular)
   Genes: Shewana3_2781
   KEGG R01795

26. L-serine hydro-lyase (adding indole; L-tryptophan-forming), EC 4.2.1.122, 4.2.1.20
   H2O + L-tryptophan zwitterion <=> indole + L-serine  (intracellular)
   Genes: Shewana3_1516 or Shewana3_1515 or MetaCyc_GJ9K_1579_MONOMER or MetaCyc_GJ9K_1580_MONOMER or MetaCyc_GJ9K_2787_MONOMER
   KEGG R00674

27. Phosphoenolpyruvate:D-erythrose-4-phosphate C-(1-carboxyvinyl)transferase (phosphate hydrolysing, 2-carboxy-2-oxoethyl-forming), EC 2.5.1.54, 4.1.2.15
   H2O + D-erythrose 4-phosphate(2-) + phosphoenolpyruvate <=> 7-phospho-2-dehydro-3-deoxy-D-arabino-heptonate + phosphate  (intracellular)
   Genes: Shewana3_1734 or Shewana3_3013 or Shewana3_3528 or MetaCyc_GJ9K_1812_MONOMER or MetaCyc_GJ9K_3120_MONOMER or MetaCyc_GJ9K_3642_MONOMER
   KEGG R01826

28. 2-Dehydro-3-deoxy-D-arabino-heptonate 7-phosphate phosphate-lyase (cyclyzing), EC 4.2.3.4, 4.6.1.3
   (-)-3-dehydroquinate + phosphate <=> 7-phospho-2-dehydro-3-deoxy-D-arabino-heptonate  (intracellular)
   Genes: Shewana3_3893 or MetaCyc_GJ9K_4017_MONOMER
   KEGG R03083

29. N-(5-Phospho-D-ribosyl)anthranilate:pyrophosphate phosphoribosyl-transferase, EC 2.4.2.18
   anthranilate + 5-phosphoribosyl diphosphate <=> diphosphate(3-) + N-(5-phosphonato-beta-D-ribosyl)anthranilate  (intracellular)
   Genes: Shewana3_1518 or MetaCyc_GJ9K_1582_MONOMER
   KEGG R01073

30. N-(5-Phospho-beta-D-ribosyl)anthranilate ketol-isomerase, EC 5.3.1.24
   N-(5-phosphonato-beta-D-ribosyl)anthranilate <=> 1-(2-carboxylatophenylamino)-1-deoxy-D-ribulose 5-phosphate(3-)  (intracellular)
   Genes: Shewana3_1517 or MetaCyc_GJ9K_1581_MONOMER
   KEGG R03509

31. 3-Dehydroquinate hydro-lyase, EC 4.2.1.10
   H2O + 3-Dehydroshikimate <=> (-)-3-dehydroquinate  (intracellular)
   Genes: Shewana3_0511 or MetaCyc_GJ9K_532_MONOMER
   KEGG R03084

Genes: Shewana3_1515, Shewana3_1516, MetaCyc_GJ9K_1579_MONOMER, MetaCyc_GJ9K_1580_MONOMER, MetaCyc_GJ9K_2787_MONOMER, Shewana3_1974, Shewana3_1852, Shewana3_2121, MetaCyc_GJ9K_2052_MONOMER, MetaCyc_GJ9K_2203_MONOMER, Shewana3_2781, Shewana3_1734, Shewana3_3013, Shewana3_3528, MetaCyc_GJ9K_1812_MONOMER, MetaCyc_GJ9K_3120_MONOMER, MetaCyc_GJ9K_3642_MONOMER, Shewana3_1469, MetaCyc_GJ9K_1533_MONOMER, Shewana3_1517, MetaCyc_GJ9K_1581_MONOMER, Shewana3_1518, MetaCyc_GJ9K_1582_MONOMER, Shewana3_1519, Shewana3_1520, MetaCyc_GJ9K_130_MONOMER, MetaCyc_GJ9K_1583_MONOMER, MetaCyc_GJ9K_1584_MONOMER, Shewana3_3007, Shewana3_3012, MetaCyc_GJ9K_3114_MONOMER, MetaCyc_GJ9K_3119_MONOMER, Shewana3_1975, MetaCyc_GJ9K_2053_MONOMER, Shewana3_3894, MetaCyc_GJ9K_4018_MONOMER, Shewana3_0043, MetaCyc_GJ9K_43_MONOMER, Shewana3_0511, MetaCyc_GJ9K_532_MONOMER, Shewana3_3893, MetaCyc_GJ9K_4017_MONOMER

Subsystem: Phenylalanine, tyrosine and tryptophan biosynthesis